One subsystem of AGORA2 Eubacterium saphenum ATCC 49989, a genome-scale metabolic model of Eubacterium saphenum ATCC 49989, version 2.01: 4 reactions and 3 genes.

- 4-Aminobutanal + Water + Nicotinamide adenine dinucleotide => 4-Aminobutanoate + 2 proton + Nicotinamide adenine dinucleotide - reduced in the cytosol. Aminobutyraldehyde Dehydrogenase (EC 1.2.1.-, 1.2.1.19, 1.2.1.3), encoded by g.2572.peg.7 or g.2572.peg.867.
- 4-Aminobutanal + Water + Nicotinamide adenine dinucleotide phosphate <=> 4-Aminobutanoate + 2 proton + Nicotinamide adenine dinucleotide phosphate - reduced in the cytosol. 4-Aminobutyraldehyde:nad[c]+ oxidoreductase (EC 1.2.1.3), encoded by g.2572.peg.7.
- L-aspartate + proton => beta-alanine + Carbon dioxide in the cytosol. Aspartate 1-Decarboxylase (EC 4.1.1.11, 4.1.1.15), encoded by 592031.3.585.peg.
- beta-Aminopropion aldehyde + Water + Nicotinamide adenine dinucleotide => beta-alanine + 2 proton + Nicotinamide adenine dinucleotide - reduced in the cytosol. Beta-Aminopropion Aldehyde:NAD+ Oxidoreductase, encoded by g.2572.peg.7.

Genes: g.2572.peg.7, g.2572.peg.867, 592031.3.585.peg

Subsystem: Beta-alanine metabolism